L-phenylalanine biosynthesis in Nocardia macrotermitis

Class: Amino-acid biosynthesis. Proteins placed by automatic annotation (unreviewed entries).

Sub-pathway: phenylpyruvate from prephenate
Step 1 of 1: prephenate dehydratase (EC 4.2.1.51). Genes: pheA (NRB20_54730, A0A7K0D9H5)
  prephenate + H(+) = 3-phenylpyruvate + CO2 + H2O [RHEA:21648]
